Acetyl-CoA biosynthesis in Photorhabdus temperata J3

Class: Metabolic intermediate biosynthesis. Proteins placed by automatic annotation (unreviewed entries).

Sub-pathway: acetyl-CoA from acetate
Step 2 of 2: phosphate acetyltransferase (EC 2.3.1.8). Genes: O185_17270 (U7QWY8)
  acetyl-CoA + phosphate = acetyl phosphate + CoA [RHEA:19521]
